EMBL GEMs Zhongshania aliphaticivorans SM2: Alanine and Aspartate Metabolism
Organism: Zhongshania aliphaticivorans SM2
7 reactions and 9 genes.
The model file names no subsystems; reactions are grouped by the subsystem or pathway that their identifiers have in BiGG, VMH, KEGG or MetaCyc, so a group may be only a fragment of its pathway.

1. Alanine racemase, EC 5.1.1.1
   L-Alanine ⇌ D-Alanine  (cytosol)
   Genes: alr [WP_008247736_1]

2. L-alanine transaminase, EC 2.6.1.2
   2-Oxoglutarate + L-Alanine ⇌ L-Glutamate + Pyruvate  (cytosol)
   Genes: AZF00_RS09685 [WP_008249993_1] or AZF00_RS01940 [WP_008251302_1]

3. Aspartate transaminase, EC 2.6.1.1
   2-Oxoglutarate + L-Aspartate ⇌ L-Glutamate + Oxaloacetate  (cytosol)
   Genes: AZF00_RS09685 [WP_008249993_1] or AZF00_RS15255 [WP_008251821_1] or AZF00_RS02490 [WP_062383012_1]

4. E L-alanine-alpha-keto acid aminotransferase, EC 2.6.1.12
   L-Alanine + Oxaloacetate ⇌ L-Aspartate + Pyruvate  (cytosol)
   Genes: AZF00_RS06490 [WP_008247122_1]

5. L-aspartate oxidase, EC 1.4.3.2
   L-Aspartate + H2O + O2 → Hydrogen peroxide + Ammonium + Oxaloacetate  (cytosol)
   Genes: nadB [WP_008247372_1]

6. Aspartate semialdehyde dehydrogenase  irreversible, EC 1.2.1.11
   4-Phospho-L-aspartate + H+ + NADPH → L-Aspartate 4-semialdehyde + NADP+ + Phosphate  (cytosol)
   Genes: asd [WP_008249647_1]

7. L-asparaginase, EC 3.5.1.38
   L-Asparagine + H2O → L-Aspartate + Ammonium  (cytosol)
   Genes: AZF00_RS10415 [WP_008249703_1]